(R)-pantothenate biosynthesis in Acetobacter okinawensis

Class: Cofactor biosynthesis. Proteins placed by automatic annotation (unreviewed entries).

Sub-pathway: (R)-pantoate from 3-methyl-2-oxobutanoate
Step 1 of 2: 3-methyl-2-oxobutanoate hydroxymethyltransferase (EC 2.1.2.11). Genes: panB (HK26_09490, A0A252BWF7)
  (6R)-5,10-methylene-5,6,7,8-tetrahydrofolate + 3-methyl-2-oxobutanoate + H2O = 2-dehydropantoate + (6S)-5,6,7,8-tetrahydrofolate [RHEA:11824]
Step 2 of 2: 2-dehydropantoate 2-reductase (EC 1.1.1.169). Genes: HK26_04720 (A0A252BY94)
  (R)-pantoate + NADP(+) = 2-dehydropantoate + NADPH + H(+) [RHEA:16233]

Sub-pathway: (R)-pantothenate from (R)-pantoate and beta-alanine
Step 1 of 1: pantoate--beta-alanine ligase (AMP-forming) (EC 6.3.2.1). Genes: panC (HK26_02005, A0A252BU40)
  (R)-pantoate + beta-alanine + ATP = (R)-pantothenate + AMP + diphosphate + H(+) [RHEA:10912]
